LPS lipid A biosynthesis in Neotabrizicola shimadae

Class: Bacterial outer membrane biogenesis. Proteins placed by automatic annotation (unreviewed entries).

Member: glucosamine-1-phosphate N-acetyltransferase (EC 2.3.1.157); UDP-N-acetylglucosamine diphosphorylase (EC 2.7.7.23). Genes: glmU (JO391_05755, A0A8G0ZX31)
  alpha-D-glucosamine 1-phosphate + acetyl-CoA = N-acetyl-alpha-D-glucosamine 1-phosphate + CoA + H(+) [RHEA:13725]
  N-acetyl-alpha-D-glucosamine 1-phosphate + UTP + H(+) = UDP-N-acetyl-alpha-D-glucosamine + diphosphate [RHEA:13509]
